UDP-alpha-D-glucuronate biosynthesis in Agrobacterium tumefaciens str. B6

Class: Nucleotide-sugar biosynthesis. Proteins placed by automatic annotation (unreviewed entries).

Sub-pathway: UDP-alpha-D-glucuronate from UDP-alpha-D-glucose
Step 1 of 1: UDP-glucose 6-dehydrogenase (EC 1.1.1.22). Genes: rkpK (AGR4A_Lc40886, A0A822VA71)
  UDP-alpha-D-glucose + 2 NAD(+) + H2O = UDP-alpha-D-glucuronate + 2 NADH + 3 H(+) [RHEA:23596]
